Pyridoxal 5'-phosphate salvage in Thalassospira mesophila

Class: Cofactor metabolism. Proteins placed by automatic annotation (unreviewed entries).

Sub-pathway: pyridoxal 5'-phosphate from pyridoxine 5'-phosphate
Step 1 of 1: pyridoxal 5'-phosphate synthase (EC 1.4.3.5). Genes: pdxH (TMES_17320, A0A1Y2KWU5)
  pyridoxine 5'-phosphate + O2 = pyridoxal 5'-phosphate + H2O2 [RHEA:15149]
  pyridoxamine 5'-phosphate + O2 + H2O = pyridoxal 5'-phosphate + H2O2 + NH4(+) [RHEA:15817]
